Vesicle trafficking > exocytic trafficking > exocytosis regulation
Lotus japonicus, MapMan bin assignment (PLAZA 5.0)

Identifier: 22.5.2
Parent bin: Vesicle trafficking > exocytic trafficking
Child terms with annotated genes: Vesicle trafficking > exocytic trafficking > exocytosis regulation > Exocyst-associated SCD complex (5); Vesicle trafficking > exocytic trafficking > exocytosis regulation > regulatory protein (SCAMP) (7); Vesicle trafficking > exocytic trafficking > exocytosis regulation > regulatory protein (NERD1) (1)

Vesicle trafficking > exocytic trafficking > exocytosis regulation > Exocyst-associated SCD complex (5):
- Lj4g0006726
- Lj4g0007480
- LjContig00470g0006858
- Lj1g0002101
- Lj1g0020443

Vesicle trafficking > exocytic trafficking > exocytosis regulation > regulatory protein (SCAMP) (7):
- Lj2g0027040
- Lj6g0000396
- Lj3g0014970
- Lj2g0001582
- Lj2g0012743
- Lj4g0001488
- Lj3g0013502

Vesicle trafficking > exocytic trafficking > exocytosis regulation > regulatory protein (NERD1) (1):
- Lj2g0010053
